Organism: Saccharothrix espanaensis DSM 44229. Proteins placed by automatic annotation (unreviewed entries).

Sub-pathway: D-glyceraldehyde 3-phosphate and beta-D-fructose 6-phosphate from D-ribose 5-phosphate and D-xylulose 5-phosphate (non-oxidative stage)
Step 2 of 3: transaldolase (EC 2.2.1.2). Genes: tal (BN6_62610, K0K9L8)
  D-sedoheptulose 7-phosphate + D-glyceraldehyde 3-phosphate = D-erythrose 4-phosphate + beta-D-fructose 6-phosphate [RHEA:17053]

Sub-pathway: D-ribulose 5-phosphate from D-glucose 6-phosphate (oxidative stage)
Step 1 of 3: glucose-6-phosphate dehydrogenase (NADP(+)) (EC 1.1.1.49); glucose-6-phosphate dehydrogenase [NAD(P)(+)] (EC 1.1.1.363). Genes: zwf (BN6_62630, K0K5F0)
  D-glucose 6-phosphate + NADP(+) = 6-phospho-D-glucono-1,5-lactone + NADPH + H(+) [RHEA:15841]
Step 2 of 3: 6-phosphogluconolactonase (EC 3.1.1.31). Genes: pgl (BN6_62650, K0KA39)
  6-phospho-D-glucono-1,5-lactone + H2O = 6-phospho-D-gluconate + H(+) [RHEA:12556]
Step 3 of 3: phosphogluconate dehydrogenase (NADP(+)-dependent, decarboxylating) (EC 1.1.1.44). Genes: BN6_68150 (K0K936)
  6-phospho-D-gluconate + NADP(+) = D-ribulose 5-phosphate + CO2 + NADPH [RHEA:10116]

Pathway: pentose phosphate pathway (carbohydrate degradation) in Saccharothrix espanaensis DSM 44229.
